Glutathione biosynthesis in Roseateles puraquae

Class: Sulfur metabolism. Proteins placed by automatic annotation (unreviewed entries).

Sub-pathway: glutathione from L-cysteine and L-glutamate
Step 1 of 2: glutamate--cysteine ligase (EC 6.3.2.2). Genes: gshA (CDO81_15540, A0A254N4I2)
  L-cysteine + L-glutamate + ATP = gamma-L-glutamyl-L-cysteine + ADP + phosphate + H(+) [RHEA:13285]
Step 2 of 2: glutathione synthase (EC 6.3.2.3). Genes: gshB (CDO81_20870, A0A254N3A8)
  gamma-L-glutamyl-L-cysteine + glycine + ATP = glutathione + ADP + phosphate + H(+) [RHEA:13557]
